beta-Alanine metabolism - Capilliphycus salinus
KEGG pathway csau00410
Organism: Capilliphycus salinus (Prokaryotes > Bacteria > Cyanobacteriota > Capilliphycus)
Derived from the reference map by orthology, which does not show that the pathway is active here.
Only part of this genome's gene assignments is listed here.
Class: Metabolism > Metabolism of other amino acids

Reactions
* beta-Alanine => Pantothenate. ATP + (R)-Pantoate + beta-Alanine <=> AMP + Diphosphate + Pantothenate (R02473, EC 6.3.2.1). Catalysed by pantoate ligase / CMP/dCMP kinase: ACL6C3_29555.
* L-Aspartate => beta-Alanine. L-Aspartate <=> beta-Alanine + CO2 (R00489, EC 4.1.1.11). Catalysed by aspartate 1-decarboxylase: panD (ACL6C3_13295).
* 3-Aminopropanal => beta-Alanine. 3-Aminopropanal + NAD+ + H2O <=> beta-Alanine + NADH + H+ (R00904, EC 1.2.1.3). Catalysed by aldehyde dehydrogenase (NAD+): ACL6C3_02100.
* 4-Aminobutyraldehyde => 4-Aminobutanoate. 4-Aminobutyraldehyde + NAD+ + H2O <=> 4-Aminobutanoate + NADH + H+ (R02549, EC 1.2.1.3). Catalysed by aldehyde dehydrogenase (NAD+): ACL6C3_02100.
